Plant polysaccharide degradation in Streptococcus gordonii str Challis substr CH1
Subsystem of AGORA2 Streptococcus gordonii str Challis substr CH1, a genome-scale metabolic model of Streptococcus gordonii str Challis substr CH1, version 2.01. It holds 3 reactions and 5 genes.

reaction | equation | compartment | EC | gene rule | PMID
Inulin degradation by beta-2->1-fructanase | 29 Water + Chicory inulin → 29 D-Fructose + D-glucose | cytosol | - | - | -
raffinose hydrolyzing enzyme | Water + Raffinose → D-Fructose + Melibiose | cytosol | 3.2.1.26 | g.1638.peg.1799 or g.1638.peg.951 or g.1638.peg.489 | -
sucrose hydrolyzing enzyme | Water + Sucrose → D-Fructose + D-glucose | cytosol | 3.2.1.26 | g.1638.peg.715 or g.1638.peg.857 | -